A KEGG organism pathway
Organism: Idiomarina loihiensis GSL 199 (Prokaryotes > Bacteria > other Gammaproteobacteria > Idiomarina)
Derived from the reference map by orthology, which does not show that the pathway is active here.

## Reactions
sn-Glycerol 3-phosphate => 1-Acyl-sn-glycerol 3-phosphate. sn-Glycerol 3-phosphate + Acyl-CoA <=> 1-Acyl-sn-glycerol 3-phosphate + CoA (R00851, EC 2.3.1.15). Catalysed by glycerol-3-phosphate O-acyltransferase: K734_01320.
1-Acyl-sn-glycerol 3-phosphate => Phosphatidate. Phosphatidate + CoA <=> 1-Acyl-sn-glycerol 3-phosphate + Acyl-CoA (R02241, EC 2.3.1.51). Catalysed by 1-acyl-sn-glycerol-3-phosphate acyltransferase: K734_09830.
Acyl phosphate + sn-Glycerol 3-phosphate => 1-Acyl-sn-glycerol 3-phosphate. Acyl phosphate + sn-Glycerol 3-phosphate <=> 1-Acyl-sn-glycerol 3-phosphate + Orthophosphate (R12241, EC 2.3.1.275). Catalysed by acyl phosphate:glycerol-3-phosphate acyltransferase: K734_09915.
1,2-Diacyl-sn-glycerol => Phosphatidate. ATP + 1,2-Diacyl-sn-glycerol <=> ADP + Phosphatidate (R02240, EC 2.7.1.107). Catalysed by diacylglycerol kinase (ATP): K734_00445, K734_08310.
1,2-Diacyl-sn-glycerol => 1,2-Diacyl-3-alpha-D-glucosyl-sn-glycerol. UDP-glucose + 1,2-Diacyl-sn-glycerol <=> UDP + 1,2-Diacyl-3-alpha-D-glucosyl-sn-glycerol (R10850, EC 2.4.1.337). Catalysed by 1,2-diacylglycerol 3-alpha-glucosyltransferase: K734_00600.
D-Glyceraldehyde <=> D-Glycerate. D-Glyceraldehyde + NAD+ + H2O <=> D-Glycerate + NADH + H+ (R01752, EC 1.2.1.3). Catalysed by aldehyde dehydrogenase (NAD+): K734_10035.
Glycerol <=> D-Glyceraldehyde. Glycerol + NADP+ <=> D-Glyceraldehyde + NADPH + H+ (R01041, EC 1.1.1.2). Catalysed by alcohol dehydrogenase (NADP+): K734_07235.
Acyl-[acyl-carrier protein] => Acyl phosphate. Acyl-[acyl-carrier protein] + Orthophosphate <=> Acyl phosphate + Acyl-carrier protein (R12240, EC 2.3.1.274). Catalysed by phosphate acyltransferase: K734_06750.

This pathway is Glycerolipid metabolism - Idiomarina loihiensis GSL 199.
KEGG pathway ili00561
Class: Metabolism > Lipid metabolism
